Clusters of the STRING functional association network
Organism: Bacillus acidicola
Each line gives the genes, then the name.

GCA_001636425_01144; GCA_001636425_01145; GCA_001636425_01148; GCA_001636425_01149; GCA_001636425_01377; GCA_001636425_02061; GCA_001636425_02446; GCA_001636425_02447; GCA_001636425_02448; GCA_001636425_02449; GCA_001636425_03707; GCA_001636425_03708; GCA_001636425_03709; GCA_001636425_03710; GCA_001636425_03759; GCA_001636425_03760; GCA_001636425_03761; GCA_001636425_03762; GCA_001636425_03841; GCA_001636425_03842; GCA_001636425_03843; GCA_001636425_04756; GCA_001636425_04757 -> Xylose isomerase-like TIM barrel, and Oxidoreductase family, C-terminal alpha/beta domain
GCA_001636425_01144; GCA_001636425_01145; GCA_001636425_01148; GCA_001636425_01149; GCA_001636425_01377; GCA_001636425_02061; GCA_001636425_03707; GCA_001636425_03708; GCA_001636425_03709; GCA_001636425_03710; GCA_001636425_03759; GCA_001636425_03760; GCA_001636425_03761; GCA_001636425_03762; GCA_001636425_03841; GCA_001636425_03842; GCA_001636425_03843 -> Oxidoreductase family, C-terminal alpha/beta domain, and Xylose isomerase-like TIM barrel
GCA_001636425_01144; GCA_001636425_01145; GCA_001636425_01148; GCA_001636425_01149; GCA_001636425_02061; GCA_001636425_03707; GCA_001636425_03708 -> Inositol metabolic process, and Oxidoreductase family, C-terminal alpha/beta domain
GCA_001636425_00158; GCA_001636425_00246; GCA_001636425_00308; GCA_001636425_01713; GCA_001636425_01776 -> Structural constituent of ribosome
GCA_001636425_03759; GCA_001636425_03760; GCA_001636425_03761; GCA_001636425_03762; GCA_001636425_03841; GCA_001636425_03842; GCA_001636425_03843 -> Mixed, incl. Homoserine dehydrogenase, NAD binding domain, and Biosynthesis of siderophore group nonribosomal peptides
GCA_001636425_02446; GCA_001636425_02447; GCA_001636425_02448; GCA_001636425_02449; GCA_001636425_04756; GCA_001636425_04757 -> Xylose isomerase-like TIM barrel, and Oxidoreductase family, NAD-binding Rossmann fold
GCA_001636425_02009; GCA_001636425_02907; GCA_001636425_02908; GCA_001636425_02909; GCA_001636425_02910; GCA_001636425_02911 -> Mixed, incl. GrpB protein, and NADP+ binding
GCA_001636425_02439; GCA_001636425_02440; GCA_001636425_02441; GCA_001636425_02442; GCA_001636425_02443; GCA_001636425_02444 -> Mixed, incl. Nickel cation binding, and AIR carboxylase
GCA_001636425_01077; GCA_001636425_01078; GCA_001636425_01079; GCA_001636425_01327; GCA_001636425_01328; GCA_001636425_01329; GCA_001636425_02056; GCA_001636425_02057; GCA_001636425_02058; GCA_001636425_02059; GCA_001636425_02060; GCA_001636425_02554; GCA_001636425_02555 -> Mixed, incl. Nitrogen utilization, and Cupin
GCA_001636425_02056; GCA_001636425_02057; GCA_001636425_02058; GCA_001636425_02059; GCA_001636425_02060 -> Mixed, incl. Cupin, and Choline metabolic process
GCA_001636425_01077; GCA_001636425_01078; GCA_001636425_01079; GCA_001636425_01327; GCA_001636425_01328; GCA_001636425_01329 -> Mixed, incl. Nitrogen utilization, and Acetyltransferase (GNAT) domain
GCA_001636425_00021; GCA_001636425_00022; GCA_001636425_00166; GCA_001636425_00194; GCA_001636425_00198; GCA_001636425_00199; GCA_001636425_00200; GCA_001636425_00201; GCA_001636425_00269; GCA_001636425_00314; GCA_001636425_00334; GCA_001636425_00964; GCA_001636425_01131; GCA_001636425_01936; GCA_001636425_01938; GCA_001636425_01990; GCA_001636425_01991; GCA_001636425_01992; GCA_001636425_01993; GCA_001636425_01994; GCA_001636425_01997; GCA_001636425_01998; GCA_001636425_02203; GCA_001636425_02403; GCA_001636425_02663; GCA_001636425_02664; GCA_001636425_02782; GCA_001636425_03123; GCA_001636425_03921; GCA_001636425_03922; GCA_001636425_03923; GCA_001636425_04427; GCA_001636425_04428; GCA_001636425_04429; GCA_001636425_04430; GCA_001636425_04431; GCA_001636425_04432; GCA_001636425_04447; GCA_001636425_04451; GCA_001636425_04749; GCA_001636425_04750; GCA_001636425_04751; GCA_001636425_04752; GCA_001636425_04753 -> Mixed, incl. Thiamine metabolism, and Rhodanese Homology Domain
GCA_001636425_00021; GCA_001636425_00022; GCA_001636425_00166; GCA_001636425_00200; GCA_001636425_00201; GCA_001636425_00269; GCA_001636425_00314; GCA_001636425_00334; GCA_001636425_00964; GCA_001636425_01131; GCA_001636425_01990; GCA_001636425_01991; GCA_001636425_01992; GCA_001636425_01993; GCA_001636425_01994; GCA_001636425_01997; GCA_001636425_01998; GCA_001636425_02203; GCA_001636425_02663; GCA_001636425_02664; GCA_001636425_04427; GCA_001636425_04428; GCA_001636425_04429; GCA_001636425_04430; GCA_001636425_04431; GCA_001636425_04432; GCA_001636425_04447; GCA_001636425_04451 -> Mixed, incl. Iron-sulfur cluster assembly, and Rhodanese Homology Domain
GCA_001636425_00021; GCA_001636425_00022; GCA_001636425_00166; GCA_001636425_00200; GCA_001636425_00201; GCA_001636425_00269; GCA_001636425_00334; GCA_001636425_01131; GCA_001636425_01990; GCA_001636425_01991; GCA_001636425_01992; GCA_001636425_01993; GCA_001636425_01994; GCA_001636425_01997; GCA_001636425_01998 -> Mixed, incl. Rhodanese Homology Domain, and [2Fe-2S] cluster assembly
GCA_001636425_00269; GCA_001636425_01990; GCA_001636425_01991; GCA_001636425_01992; GCA_001636425_01993; GCA_001636425_01994; GCA_001636425_01998 -> Rhodanese Homology Domain, and Sulfurtransferase TusA
GCA_001636425_00021; GCA_001636425_00022; GCA_001636425_00166; GCA_001636425_00200; GCA_001636425_00201 -> [2Fe-2S] cluster assembly, and tRNA thio-modification
GCA_001636425_04428; GCA_001636425_04429; GCA_001636425_04430; GCA_001636425_04431; GCA_001636425_04432 -> Iron-sulfur cluster assembly, and Cysteine desulfurase activity
GCA_001636425_01936; GCA_001636425_01938; GCA_001636425_03123; GCA_001636425_03921; GCA_001636425_03922; GCA_001636425_03923; GCA_001636425_04749; GCA_001636425_04750; GCA_001636425_04751; GCA_001636425_04752; GCA_001636425_04753 -> Thiamine biosynthetic process
GCA_001636425_01936; GCA_001636425_03123; GCA_001636425_03921; GCA_001636425_03922; GCA_001636425_03923; GCA_001636425_04749 -> Thiamine biosynthetic process
GCA_001636425_03393; GCA_001636425_03417; GCA_001636425_03419; GCA_001636425_03423; GCA_001636425_03428; GCA_001636425_03433; GCA_001636425_03435; GCA_001636425_03438; GCA_001636425_03440; GCA_001636425_03448 -> Structural constituent of ribosome, and Initiation factor
GCA_001636425_00034; GCA_001636425_00764; GCA_001636425_00778; GCA_001636425_00779; GCA_001636425_00780; GCA_001636425_00820; GCA_001636425_00821; GCA_001636425_00822; GCA_001636425_00823; GCA_001636425_00824; GCA_001636425_00825; GCA_001636425_00877; GCA_001636425_00878; GCA_001636425_00879; GCA_001636425_00888; GCA_001636425_00896; GCA_001636425_01100; GCA_001636425_01399; GCA_001636425_02333; GCA_001636425_02781; GCA_001636425_02935; GCA_001636425_02972; GCA_001636425_03093; GCA_001636425_03117; GCA_001636425_03118; GCA_001636425_03119; GCA_001636425_03120; GCA_001636425_03783; GCA_001636425_03784; GCA_001636425_03785; GCA_001636425_03991; GCA_001636425_04312; GCA_001636425_04481; GCA_001636425_04482; GCA_001636425_04650; GCA_001636425_04651; GCA_001636425_04652; GCA_001636425_04656 -> Mixed, incl. Prosthetic group metabolic process, and Purine nucleobase catabolic process
GCA_001636425_00034; GCA_001636425_00764; GCA_001636425_00778; GCA_001636425_00779; GCA_001636425_00780; GCA_001636425_00877; GCA_001636425_00878; GCA_001636425_00879; GCA_001636425_00888; GCA_001636425_00896; GCA_001636425_01399; GCA_001636425_02333; GCA_001636425_02781; GCA_001636425_02972; GCA_001636425_03093; GCA_001636425_03117; GCA_001636425_03118; GCA_001636425_03119; GCA_001636425_03120; GCA_001636425_03783; GCA_001636425_03784; GCA_001636425_03785; GCA_001636425_03991; GCA_001636425_04312; GCA_001636425_04650; GCA_001636425_04651; GCA_001636425_04652; GCA_001636425_04656 -> Mixed, incl. Prosthetic group metabolic process, and Molybdopterin oxidoreductase
GCA_001636425_00034; GCA_001636425_00764; GCA_001636425_00778; GCA_001636425_00779; GCA_001636425_00780; GCA_001636425_00888; GCA_001636425_01399; GCA_001636425_02333; GCA_001636425_02781; GCA_001636425_02972; GCA_001636425_03093; GCA_001636425_03117; GCA_001636425_03118; GCA_001636425_03119; GCA_001636425_03120; GCA_001636425_03783; GCA_001636425_03784; GCA_001636425_03785; GCA_001636425_03991; GCA_001636425_04656 -> Mixed, incl. Prosthetic group metabolic process, and Oxygen transport
GCA_001636425_00034; GCA_001636425_00778; GCA_001636425_00779; GCA_001636425_00780; GCA_001636425_02972; GCA_001636425_03117; GCA_001636425_03118; GCA_001636425_03119; GCA_001636425_03120; GCA_001636425_03784; GCA_001636425_03785; GCA_001636425_04656 -> Prosthetic group metabolic process, and Molybdate ion transport
GCA_001636425_00034; GCA_001636425_00778; GCA_001636425_00779; GCA_001636425_00780; GCA_001636425_02972; GCA_001636425_03120 -> Molybdenum cofactor biosynthesis
GCA_001636425_03417; GCA_001636425_03419; GCA_001636425_03423; GCA_001636425_03433; GCA_001636425_03435 -> Protein transport by the Sec complex, and Ribosomal subunit
GCA_001636425_00888; GCA_001636425_01399; GCA_001636425_02333; GCA_001636425_02781; GCA_001636425_03093 -> Mixed, incl. Oxygen transport, and Cysteine-rich domain
GCA_001636425_00877; GCA_001636425_00878; GCA_001636425_00879; GCA_001636425_00896; GCA_001636425_04650; GCA_001636425_04651; GCA_001636425_04652 -> Mixed, incl. 4Fe-4S binding domain, and Protein of unknown function (DUF1641)
GCA_001636425_00820; GCA_001636425_00821; GCA_001636425_00822; GCA_001636425_00823; GCA_001636425_00824; GCA_001636425_00825; GCA_001636425_01100; GCA_001636425_02935; GCA_001636425_04481; GCA_001636425_04482 -> Purine nucleobase catabolic process, and Adenosine to inosine editing
GCA_001636425_00820; GCA_001636425_00821; GCA_001636425_00822; GCA_001636425_00823; GCA_001636425_00824 -> Hypoxanthine catabolic process
GCA_001636425_00119; GCA_001636425_00120; GCA_001636425_00121; GCA_001636425_00122; GCA_001636425_00123; GCA_001636425_00124; GCA_001636425_00250; GCA_001636425_00699; GCA_001636425_00700; GCA_001636425_00701; GCA_001636425_00702; GCA_001636425_00703; GCA_001636425_00704; GCA_001636425_00705; GCA_001636425_00706; GCA_001636425_01283; GCA_001636425_01284; GCA_001636425_02255; GCA_001636425_02256; GCA_001636425_02257; GCA_001636425_02283; GCA_001636425_02349; GCA_001636425_02350; GCA_001636425_02492; GCA_001636425_02637; GCA_001636425_03111; GCA_001636425_03892; GCA_001636425_03893; GCA_001636425_03894; GCA_001636425_04502; GCA_001636425_04503; GCA_001636425_04896 -> Porphyrin-containing compound biosynthetic process, and Sulfate assimilation
GCA_001636425_00119; GCA_001636425_00120; GCA_001636425_00121; GCA_001636425_00122; GCA_001636425_00123; GCA_001636425_00124; GCA_001636425_00250; GCA_001636425_00703; GCA_001636425_00704; GCA_001636425_00705; GCA_001636425_00706; GCA_001636425_02255; GCA_001636425_02256; GCA_001636425_02257; GCA_001636425_02283; GCA_001636425_02492; GCA_001636425_02637; GCA_001636425_03111 -> Porphyrin-containing compound biosynthetic process
GCA_001636425_00119; GCA_001636425_00120; GCA_001636425_00121; GCA_001636425_00122; GCA_001636425_00123; GCA_001636425_00124; GCA_001636425_00703; GCA_001636425_00704; GCA_001636425_00705; GCA_001636425_00706; GCA_001636425_02492 -> Porphyrin-containing compound biosynthetic process
GCA_001636425_00119; GCA_001636425_00121; GCA_001636425_00122; GCA_001636425_00123; GCA_001636425_00124 -> Protoporphyrinogen IX metabolic process
GCA_001636425_02255; GCA_001636425_02256; GCA_001636425_02257; GCA_001636425_02637; GCA_001636425_03111 -> Protoporphyrinogen oxidase activity, and Ferrochelatase activity
GCA_001636425_00699; GCA_001636425_00700; GCA_001636425_00701; GCA_001636425_00702; GCA_001636425_01283; GCA_001636425_01284; GCA_001636425_02349; GCA_001636425_02350; GCA_001636425_03892; GCA_001636425_03893; GCA_001636425_03894; GCA_001636425_04502; GCA_001636425_04503; GCA_001636425_04896 -> Sulfate assimilation, and Phosphate transporter family
GCA_001636425_00699; GCA_001636425_00701; GCA_001636425_00702; GCA_001636425_01283; GCA_001636425_01284 -> Sulfate assimilation
GCA_001636425_00700; GCA_001636425_02349; GCA_001636425_02350; GCA_001636425_04502; GCA_001636425_04503 -> Phosphate transporter family, and Protein of unknown function DUF47
GCA_001636425_02487; GCA_001636425_02488; GCA_001636425_02489; GCA_001636425_02490; GCA_001636425_02494; GCA_001636425_02495 -> Mixed, incl. Cobalamin metabolic process, and AhpC/TSA family
GCA_001636425_00281; GCA_001636425_00911; GCA_001636425_00912; GCA_001636425_00913; GCA_001636425_01087; GCA_001636425_01363; GCA_001636425_02971; GCA_001636425_03806; GCA_001636425_03807; GCA_001636425_03808; GCA_001636425_03809; GCA_001636425_04696 -> Mixed, incl. Stringent response, and CoA binding domain
